One subsystem of EMBL GEMs Litoreibacter ascidiaceicola DSM 100566, a genome-scale metabolic model of Litoreibacter ascidiaceicola DSM 100566: 5 reactions and 1 gene.
The model file names no subsystems; reactions are grouped by the subsystem or pathway that their identifiers have in BiGG, VMH, KEGG or MetaCyc, so a group may be only a fragment of its pathway.

1. Dehydroshikimate dehydratase, EC 4.2.1.118
   3-Dehydroshikimate -> H2O + 3,4-Dihydroxybenzoate  (cytosol)

2. Protocatechuate 3 4 dioxygenase, EC 1.13.11.3
   O2 + 3,4-Dihydroxybenzoate -> 2 H+ + Cis,cis-Butadiene-1,2,4-tricarboxylate  (cytosol)

3. MUCCY kt, EC 5.5.1.2
   H+ + Cis,cis-Butadiene-1,2,4-tricarboxylate -> 4-Carboxymuconolactone  (cytosol)

4. 3-oxoadipate enol-lactone hydrolase, EC 3.1.1.24
   H2O + 5-Oxo-4,5-dihydrofuran-2-acetate -> H+ + 3-Oxoadipate  (cytosol)
   Genes: WP_083588689.1

5. 3-oxoadipate CoA-transferase, EC 2.8.3.6
   Succinyl-CoA + 3-Oxoadipate -> 3-Oxoadipyl-CoA + Succinate  (cytosol)

Subsystem: Aromatic Compounds Degradation, B Ketoadipate pathway